Pathway: Sulfur metabolism - Bacillus paramobilis
KEGG pathway bpam00920
Organism: Bacillus paramobilis (Prokaryotes > Bacteria > Bacilli > Bacillus)
Projected from a reference pathway through KEGG orthologs, so not all of it need apply to this organism.
Only part of this genome's gene assignments is listed here.
Class: Metabolism > Energy metabolism

Sulfur is an essential element for life and the metabolism of organic sulfur compounds plays an important role in the global sulfur cycle. Sulfur occurs in various oxidation states ranging from +6 in sulfate to -2 in sulfide (H2S). Sulfate reduction can occur in both an energy consuming assimilatory pathway and an energy producing dissimilatory pathway. The assimilatory pathway, which is found in a wide range of organisms, produces reduced sulfur compounds for the biosynthesis of S-containing amino acids and does not lead to direct excretion of sulfide. In the dissimilatory pathway, which is restricted to obligatory anaerobic bacterial and archaeal lineages, sulfate (or sulfur) is the terminal electron acceptor of the respiratory chain producing large quantities of inorganic sulfide. Both pathways start from the activation of sulfate by reaction with ATP to form adenylyl sulfate (APS). In the assimilatory pathway APS is converted to 3'-phosphoadenylyl sulfate (PAPS) and then reduced to sulfite, and sulfite is further reduced to sulfide by the assimilatory sulfite reductase. In the dissimilatory pathway APS is directly reduced to sulfite, and sulfite is further reduced to sulfide by the dissimilatory sulfite reductase. The capacity for oxidation of sulfur is quite widespread among bacteria and archaea, comprising phototrophs and chemolithoautotrophs. The SOX (sulfur-oxidation) system is a well-known sulfur oxidation pathway and is found in both photosynthetic and non-photosynthetic sulfur-oxidizing bacteria. Green sulfur bacteria and purple sulfur bacteria carry out anoxygenic photosynthesis with reduced sulfur compounds such as sulfide and elemental sulfur, as well as thiosulfate (in some species with the SOX system), as the electron donor for photoautotrophic growth. In some chemolithoautotrophic sulfur oxidizers (such as Thiobacillus denitrificans), it has been suggested that dissimilatory sulfur reduction enzymes operate in the reverse direction, forming a sulfur oxidation pathway from sulfite to APS and then to sulfate.

Cysteine biosynthesis, serine => cysteine (module M00021, complete in this genome):
(1) L-Serine => O-Acetyl-L-serine. L-Serine + Acetyl-CoA <=> O-Acetyl-L-serine + CoA (R00586, EC 2.3.1.30). Catalysed by serine O-acetyltransferase: cysE (AABL52_26525).
(2) O-Acetyl-L-serine + Hydrogen sulfide => L-Cysteine. O-Acetyl-L-serine + Hydrogen sulfide <=> L-Cysteine + Acetate (R00897, EC 2.5.1.47). Catalysed by cysteine synthase: cysK (AABL52_17960), cysK (AABL52_26700).

Assimilatory sulfate reduction, sulfate => H2S (module M00176, partly present):
(1) Sulfate <=> Adenylyl sulfate. ATP + Sulfate <=> Diphosphate + Adenylyl sulfate (R00529, EC 2.7.7.4). Catalysed by sulfate adenylyltransferase: sat (AABL52_19755).
(2) Adenylyl sulfate => 3'-Phosphoadenylyl sulfate. ATP + Adenylyl sulfate <=> ADP + 3'-Phosphoadenylyl sulfate (R00509, EC 2.7.1.25). Catalysed by adenylylsulfate kinase: cysC (AABL52_19750).
(3) 3'-Phosphoadenylyl sulfate => Sulfite. Thioredoxin + 3'-Phosphoadenylyl sulfate <=> Thioredoxin disulfide + Sulfite + Adenosine 3',5'-bisphosphate (R02021, EC 1.8.4.8). Catalysed by phosphoadenosine phosphosulfate reductase: AABL52_19760.
(4) Sulfite <=> Hydrogen sulfide. Reaction R00858 or R00859.

Further reactions:
  3'-Phosphoadenylyl sulfate => Adenylyl sulfate. 3'-Phosphoadenylyl sulfate + H2O <=> Adenylyl sulfate + Orthophosphate (R00508, EC 3.1.3.7). Catalysed by bifunctional oligoribonuclease and PAP phosphatase NrnA: AABL52_04500.
  O-Succinyl-L-homoserine + Hydrogen sulfide => Succinate + L-Homocysteine. O-Succinyl-L-homoserine + Hydrogen sulfide <=> L-Homocysteine + Succinate (R01288, EC 2.5.1.48). Catalysed by cystathionine gamma-synthase: metI (AABL52_06160).
  L-Homoserine => O-Succinyl-L-homoserine. Succinyl-CoA + L-Homoserine <=> CoA + O-Succinyl-L-homoserine (R01777, EC 2.3.1.46). Catalysed by homoserine O-succinyltransferase/O-acetyltransferase: metA (AABL52_00510).
  Alkanesulfonate => Sulfite. Alkanesulfonate + Reduced FMN + Oxygen <=> Aldehyde + FMN + Sulfite + H2O (R07210, EC 1.14.14.5). Catalysed by alkanesulfonate monooxygenase: ssuD (AABL52_12810).
  Methanesulfonic acid => Sulfite. Methanesulfonic acid + Reduced FMN + Oxygen <=> FMN + Sulfite + H2O + Formaldehyde (R10206, EC 1.14.14.34, 1.14.14.5). Catalysed by alkanesulfonate monooxygenase: ssuD.

Other genes on the map:
  cysT (AABL52_21335): sulfate/thiosulfate transport system permease protein [K02046]
  AABL52_21340: sulfate ABC transporter substrate-binding protein [K23163]

Modules complete in this genome:
  Cysteine biosynthesis, serine => cysteine (M00021)
